Organism: Actinomadura syzygii. Proteins placed by automatic annotation (unreviewed entries).

Sub-pathway: 2-amino-4-hydroxy-6-hydroxymethyl-7,8-dihydropteridine diphosphate from 7,8-dihydroneopterin triphosphate
Step 3 of 4: dihydroneopterin aldolase (EC 4.1.2.25). Genes: folB (FXF65_17595, A0A5D0UC28)
  7,8-dihydroneopterin = 6-hydroxymethyl-7,8-dihydropterin + glycolaldehyde [RHEA:10540]
Step 4 of 4: 2-amino-4-hydroxy-6-hydroxymethyldihydropteridine diphosphokinase (EC 2.7.6.3). Genes: folK (FXF65_17590, A0A5D0U8G8)
  6-hydroxymethyl-7,8-dihydropterin + ATP = (7,8-dihydropterin-6-yl)methyl diphosphate + AMP + H(+) [RHEA:11412]

Not placed at a step:
Other members. Genes: folP (FXF65_39630, A0A5D0TQB3)

Pathway: tetrahydrofolate biosynthesis (cofactor biosynthesis) in Actinomadura syzygii.
